# Teichoic acid biosynthesis - Liquorilactobacillus nagelii
KEGG pathway lng00552
Organism: Liquorilactobacillus nagelii (Prokaryotes > Bacteria > Bacilli > Liquorilactobacillus)
Derived from the reference map by orthology, which does not show that the pathway is active here.
Class: Metabolism > Glycan biosynthesis and metabolism

Reactions:
* CDP-choline + (FucNAc4N)1 (GalNAc)2 (Glc)1 (Rib-ol)1 (P)1 (PP-Und)1 => (Cho)1 (FucNAc4N)1 (GalNAc)2 (Glc)1 (Rib-ol)1 (P)2 (PP-Und)1. CDP-choline + G13199 <=> CMP + G13200 (R12821, EC 2.7.8.-). Catalysed by lipopolysaccharide cholinephosphotransferase: BSQ50_04700, BSQ50_10935.
* di-trans,poly-cis-Undecaprenyl diphosphate => di-trans,poly-cis-Undecaprenyl phosphate. di-trans,poly-cis-Undecaprenyl diphosphate + H2O <=> di-trans,poly-cis-Undecaprenyl phosphate + Orthophosphate (R05627, EC 3.6.1.27). Catalysed by undecaprenyl-diphosphatase: BSQ50_05955, BSQ50_11490.
* D-Alanine + (DAG)1 (Glc)2 (GlcNAc)1 (Gro)2 (*)1 (P)2 => (Ala)1 (DAG)1 (Glc)2 (GlcNAc)1 (Gro)2 (*)1 (P)2. ATP + D-Alanine + G13185 <=> AMP + Diphosphate + G13186 (R12812, EC 6.1.1.13). Catalysed by D-alanine--poly(phosphoribitol) ligase subunit 1: BSQ50_08715; membrane protein involved in D-alanine export: BSQ50_08720; D-alanine transfer protein: BSQ50_08730; D-alanine--poly(phosphoribitol) ligase subunit 2: BSQ50_08725.
* D-Alanine + (DAG)1 (Gal)2 (Glc)1 (Gro)2 (*)1 (P)2 => (Ala)1 (DAG)1 (Gal)2 (Glc)1 (Gro)2 (*)1 (P)2. ATP + D-Alanine + G13192 <=> AMP + Diphosphate + G13193 (R12904, EC 6.1.1.13). Catalysed by D-alanine--poly(phosphoribitol) ligase subunit 1: BSQ50_08715; membrane protein involved in D-alanine export: BSQ50_08720; D-alanine transfer protein: BSQ50_08730; D-alanine--poly(phosphoribitol) ligase subunit 2: BSQ50_08725.
* UDP-N-acetyl-D-glucosamine + di-trans,poly-cis-Undecaprenyl phosphate => N-Acetyl-alpha-D-glucosaminyl-diphospho-ditrans,octacis-undecaprenol. UDP-N-acetyl-D-glucosamine + di-trans,poly-cis-Undecaprenyl phosphate <=> N-Acetyl-alpha-D-glucosaminyl-diphospho-ditrans,octacis-undecaprenol + UMP (R12859, EC 2.7.8.33). Catalysed by UDP-GlcNAc:undecaprenyl-phosphate/decaprenyl-phosphate GlcNAc-1-phosphate transferase: BSQ50_02440.
* N-Acetyl-alpha-D-glucosaminyl-diphospho-ditrans,octacis-undecaprenol + UDP-N-acetyl-D-mannosamine => N-Acetyl-beta-D-mannosaminyl-(1->4)-N-acetyl-alpha-D-glucosaminyl-diphospho-ditrans,octacis-undecaprenol. UDP-N-acetyl-D-mannosamine + N-Acetyl-alpha-D-glucosaminyl-diphospho-ditrans,octacis-undecaprenol <=> N-Acetyl-beta-D-mannosaminyl-(1->4)-N-acetyl-alpha-D-glucosaminyl-diphospho-ditrans,octacis-undecaprenol + UDP (R06129, EC 2.4.1.187). Catalysed by N-acetylglucosaminyldiphosphoundecaprenol N-acetyl-beta-D-mannosaminyltransferase: BSQ50_02070.
* D-Alanine + alpha-Glycosylated WTA => (Ala)1 (Glc)1 (GlcNAc)1 (Gro)2 (ManNAc)1 (*)1 (P)2 (PP-Und)1. ATP + D-Alanine + alpha-Glycosylated WTA <=> AMP + Diphosphate + G13180 (R12863, EC 6.1.1.13). Catalysed by D-alanine--poly(phosphoribitol) ligase subunit 1: BSQ50_08715; membrane protein involved in D-alanine export: BSQ50_08720; D-alanine transfer protein: BSQ50_08730; D-alanine--poly(phosphoribitol) ligase subunit 2: BSQ50_08725.
* D-Alanine + beta-Glycosylated WTA => (Ala)1 (Glc)1 (GlcNAc)1 (Gro)1 (ManNAc)1 (Rib-ol)2 (*)1 (P)3 (PP-Und)1. ATP + D-Alanine + beta-Glycosylated WTA <=> AMP + Diphosphate + G13171 (R12867, EC 6.1.1.13). Catalysed by D-alanine--poly(phosphoribitol) ligase subunit 1: BSQ50_08715; membrane protein involved in D-alanine export: BSQ50_08720; D-alanine transfer protein: BSQ50_08730; D-alanine--poly(phosphoribitol) ligase subunit 2: BSQ50_08725.
* D-Alanine + alpha-O-GlcNAcylated WTA => (Ala)1 (GlcNAc)2 (Gro)2 (ManNAc)1 (Rib-ol)1 (*)1 (P)3 (PP-Und)1. ATP + D-Alanine + alpha-O-GlcNAcylated WTA <=> AMP + Diphosphate + G13175 (R12871, EC 6.1.1.13). Catalysed by D-alanine--poly(phosphoribitol) ligase subunit 1: BSQ50_08715; membrane protein involved in D-alanine export: BSQ50_08720; D-alanine transfer protein: BSQ50_08730; D-alanine--poly(phosphoribitol) ligase subunit 2: BSQ50_08725.
* D-Alanine + beta-O-GlcNAcylated WTA => (Ala)1 (GlcNAc)2 (Gro)2 (ManNAc)1 (Rib-ol)1 (*)1 (P)3 (PP-Und)1. ATP + D-Alanine + beta-O-GlcNAcylated WTA <=> AMP + Diphosphate + G13177 (R12873, EC 6.1.1.13). Catalysed by D-alanine--poly(phosphoribitol) ligase subunit 1: BSQ50_08715; membrane protein involved in D-alanine export: BSQ50_08720; D-alanine transfer protein: BSQ50_08730; D-alanine--poly(phosphoribitol) ligase subunit 2: BSQ50_08725.
* D-Alanine + (GlcNAc)2 (Gro)2 (ManNAc)1 (Rib-ol)1 (*)1 (P)3 (PP-Und)1 => (Ala)1 (GlcNAc)2 (Gro)2 (ManNAc)1 (Rib-ol)1 (*)1 (P)3 (PP-Und)1. ATP + D-Alanine + G13178 <=> AMP + Diphosphate + G13179 (R12875, EC 6.1.1.13). Catalysed by D-alanine--poly(phosphoribitol) ligase subunit 1: BSQ50_08715; membrane protein involved in D-alanine export: BSQ50_08720; D-alanine transfer protein: BSQ50_08730; D-alanine--poly(phosphoribitol) ligase subunit 2: BSQ50_08725.
* Phosphatidylglycerol + Glc2-DAG => GroP-Glc2DAG. Phosphatidylglycerol + Glc2-DAG <=> 1,2-Diacyl-sn-glycerol + GroP-Glc2DAG (R12900, EC 2.7.8.20). Catalysed by lipoteichoic acid synthase: BSQ50_03170, BSQ50_07970.
* Phosphatidylglycerol + GroP-Glc2DAG => Polyglycerolphosphate lipoteichoic acid. n Phosphatidylglycerol + GroP-Glc2DAG <=> n 1,2-Diacyl-sn-glycerol + Polyglycerolphosphate lipoteichoic acid (R12901). Catalysed by lipoteichoic acid synthase: BSQ50_03170, BSQ50_07970.
* UDP-D-glucose + 1,2-Diacyl-sn-glycerol => alpha-Glc-DAG. UDP-D-glucose + 1,2-Diacyl-sn-glycerol <=> UDP + alpha-Glc-DAG (R12902, EC 2.4.1.337). Catalysed by 1,2-diacylglycerol 3-alpha-glucosyltransferase: BSQ50_07990.
* UDP-D-galactose + alpha-Glc-DAG => GalGlc-DAG. UDP-D-galactose + alpha-Glc-DAG <=> UDP + GalGlc-DAG (R12903, EC 2.4.1.-). Catalysed by 1,2-diacylglycerol-3-alpha-glucose alpha-1,2-galactosyltransferase: BSQ50_07985.
* Phosphatidylglycerol + GroP-Gal-Glc-DAG => Polyglycerolphosphate lipoteichoic acid. n Phosphatidylglycerol + GroP-Gal-Glc-DAG <=> n 1,2-Diacyl-sn-glycerol + Polyglycerolphosphate lipoteichoic acid (R12813). Catalysed by lipoteichoic acid synthase: BSQ50_03170, BSQ50_07970.

Other genes on the map:
* BSQ50_01120: LytR family transcriptional regulator [K01005; EC 2.7.8.-]
* BSQ50_02095: LytR family transcriptional regulator [K01005; EC 2.7.8.-]
* BSQ50_05380: transcriptional regulator [K01005; EC 2.7.8.-]
* BSQ50_05480: transcriptional regulator [K01005; EC 2.7.8.-]
